Organism: Citrus clementina
Source: MapMan bin assignment (PLAZA 5.0)

Subgroup 1 (4):
- LOC18033657 (cyclin-dependent kinase inhibitor 7)
- LOC18033212 (cyclin-dependent kinase inhibitor 4)
- LOC18048178 (cyclin-dependent kinase inhibitor 3)
- LOC18036618 (cyclin-dependent kinase inhibitor 1)

Subgroup 2 (9):
- Ciclev10006718m.g
- Ciclev10010702m.g
- Ciclev10029728m.g
- Ciclev10033091m.g
- LOC18034125 (cyclin-dependent protein kinase inhibitor SMR2)
- LOC18035513 (cyclin-dependent protein kinase inhibitor SMR3)
- LOC18038287 (uncharacterized LOC18038287)
- LOC18043455 (uncharacterized LOC18043455)
- LOC18051062 (cyclin-dependent protein kinase inhibitor SMR6)

MapMan bin: Cell cycle organisation > cell cycle control > cyclin-dependent regulation > cyclin-dependent protein kinase inhibitor activities
Identifier: 13.1.1.3
Parent bin: Cell cycle organisation > cell cycle control > cyclin-dependent regulation
Child terms with annotated genes: Cell cycle organisation > cell cycle control > cyclin-dependent regulation > cyclin-dependent protein kinase inhibitor activities > inhibitor (KRP/ICK) (4); Cell cycle organisation > cell cycle control > cyclin-dependent regulation > cyclin-dependent protein kinase inhibitor activities > inhibitor (SIM) (9)
